Nucleotide interconversion in Dorea formicigenerans ERR2230157
Subsystem of AGORA2 Dorea formicigenerans ERR2230157, a genome-scale metabolic model of Dorea formicigenerans ERR2230157, version 2.01. It holds 42 reactions and 24 genes.

- AMP + ATP ⇌ 2 ADP in the cytosol. Adenylate Kinase (EC 2.7.4.3), encoded by ERR2230157.contigs.RAST.CDS.1450. Rhea 12976; KEGG R00127; MetaNetX MNXR95450.
- AMP + triphosphate(5-) ⇌ ADP + Diphosphate in the cytosol. adenylate kinase (Inorganic triphosphate) (EC 2.7.4.3), encoded by ERR2230157.contigs.RAST.CDS.1450. MetaNetX MNXR480.
- ATP → 3,5-cyclic AMP(1-) + Diphosphate in the cytosol. Adenylate Cyclase (EC 4.6.1.1), encoded by ERR2230157.contigs.RAST.CDS.626 or ERR2230157.contigs.RAST.CDS.626. Rhea 15392; KEGG R00089; MetaNetX MNXR95444.
- ADPribose + H2O → AMP + 2 H+ + alpha-D-Ribose 5-phosphate in the cytosol. ADPribose Diphosphatase (EC 3.6.1.13), encoded by ERR2230157.contigs.RAST.CDS.2632 or ERR2230157.contigs.RAST.CDS.310. MetaNetX MNXR95480.
- L-aspartate + GTP + IMP → N6-(1,2-Dicarboxyethyl)-AMP + GDP + 2 H+ + phosphate in the cytosol. Adenylosuccinate Synthase (EC 6.3.4.4), encoded by ERR2230157.contigs.RAST.CDS.211. Rhea 15756; KEGG R01135; MetaNetX MNXR95495.
- H2O + adenosine 3,5-bismonophosphate(4-) → AMP + phosphate in the cytosol. 3, 5-Bisphosphate Nucleotidase (EC 3.1.3.7, 3.1.3.97), no gene assigned. Rhea 10043; KEGG R00188; MetaNetX MNXR96321.
- ATP + Cytidine → ADP + CMP + H+ in the cytosol. ATPcytidine 5-Phosphotransferase (EC 2.7.1.213, 2.7.1.48), encoded by ERR2230157.contigs.RAST.CDS.3373. Rhea 24677; KEGG R00513; MetaNetX MNXR97041.
- Cytidine + GTP → CMP + GDP + H+ in the cytosol. cytidine kinase (GTP) (EC 2.7.1.213, 2.7.1.48), encoded by ERR2230157.contigs.RAST.CDS.3373. Rhea 28165; KEGG R00517; MetaNetX MNXR97042.
- Cytidine + ITP(3-) → CMP + H+ + IDP(3-) in the cytosol. ITPcytidine 5-phosphotransferase (EC 2.7.4.14), encoded by ERR2230157.contigs.RAST.CDS.2279 or ERR2230157.contigs.RAST.CDS.2761 or ERR2230157.contigs.RAST.CDS.1373 or ERR2230157.contigs.RAST.CDS.72 or ERR2230157.contigs.RAST.CDS.2833. MetaNetX MNXR73711.
- ATP + CMP ⇌ ADP + CDP in the cytosol. Cytidylate Kinase (CMP) (EC 2.7.4.14, 2.7.4.25), encoded by ERR2230157.contigs.RAST.CDS.2761 or ERR2230157.contigs.RAST.CDS.2279 or ERR2230157.contigs.RAST.CDS.2833 or ERR2230157.contigs.RAST.CDS.72 or ERR2230157.contigs.RAST.CDS.1373. Rhea 11603; KEGG R00512; MetaNetX MNXR97047.
- ATP + dCMP ⇌ ADP + dCDP in the cytosol. Cytidylate Kinase (dCMP) (EC 2.7.4.13, 2.7.4.14, 2.7.4.25), encoded by ERR2230157.contigs.RAST.CDS.2279 or ERR2230157.contigs.RAST.CDS.2761 or ERR2230157.contigs.RAST.CDS.2833 or ERR2230157.contigs.RAST.CDS.72 or ERR2230157.contigs.RAST.CDS.1373. Rhea 25097; KEGG R01665; MetaNetX MNXR97053.
- ATP + dGMP ⇌ ADP + dGDP in the cytosol. Deoxyguanylate Kinase (dGMP:ATP) (EC 2.7.4.12, 2.7.4.13, 2.7.4.8), encoded by ERR2230157.contigs.RAST.CDS.3332 or ERR2230157.contigs.RAST.CDS.942. Rhea 12700; KEGG R02090; MetaNetX MNXR97320.
- Deoxyuridine + phosphate ⇌ 2-Deoxy-D-ribose 1-phosphate + uracil in the cytosol. Deoxyuridine Phosphorylase (EC 2.4.2.1, 2.4.2.2, 2.4.2.3, 2.4.2.4), encoded by ERR2230157.contigs.RAST.CDS.3354. Rhea 22827; KEGG R02484; MetaNetX MNXR97818.
- H2O + IMP + NAD+ → H+ + NADH + Xanthosine 5-phosphate in the cytosol. IMP Dehydrogenase (EC 1.1.1.205), encoded by ERR2230157.contigs.RAST.CDS.2072. Rhea 11711; KEGG R01130; MetaNetX MNXR100830.
- ATP + L-glutamine + H2O + Xanthosine 5-phosphate → AMP + L-glutamate + GMP + 2 H+ + Diphosphate in the cytosol. GMP Synthase (EC 6.3.5.2), encoded by ERR2230157.contigs.RAST.CDS.972. Rhea 11683; KEGG R01231; MetaNetX MNXR100384.
- ATP + GMP ⇌ ADP + GDP in the cytosol. Guanylate Kinase (GMP:ATP) (EC 2.7.4.8), encoded by ERR2230157.contigs.RAST.CDS.942 or ERR2230157.contigs.RAST.CDS.3332. Rhea 20783; KEGG R00332; MetaNetX MNXR100144.
- dATP + GMP ⇌ dADP + GDP in the cytosol. guanylate kinase (GMPdATP) (EC 2.7.4.8), encoded by ERR2230157.contigs.RAST.CDS.942 or ERR2230157.contigs.RAST.CDS.3332. MetaNetX MNXR69139.
- ATP + dAMP(2-) ⇌ ADP + dADP in the cytosol. ATP:AMP Phosphotransferase Ec:2.7.4.11, encoded by ERR2230157.contigs.RAST.CDS.1450. MetaNetX MNXR68634.
- GMP + H2O → Guanosine + phosphate in the cytosol. 5-Nucleotidase (GMP) (EC 3.1.3.5), encoded by ERR2230157.contigs.RAST.CDS.1928. Rhea 27717; KEGG R01227; MetaNetX MNXR100381.
- Guanosine + H2O → Guanine + D-ribose in the cytosol. Guanosine ribohydrolase (EC 3.2.2.1), encoded by ERR2230157.contigs.RAST.CDS.2553. MetaNetX MNXR69180.
- H2O + Xanthosine 5-phosphate → phosphate + xanthosine in the cytosol. 5-Nucleotidase (XMP) (EC 3.1.3.5), encoded by ERR2230157.contigs.RAST.CDS.1928. Rhea 28533; KEGG R02719; MetaNetX MNXR102029.
- phosphate + xanthosine ⇌ alpha-D-Ribose 1-phosphate + Xanthine in the cytosol. Purine-Nucleoside Phosphorylase (Xanthosine) (EC 2.4.2.-, 2.4.2.1), encoded by ERR2230157.contigs.RAST.CDS.3354. Rhea 27641; KEGG R02297; MetaNetX MNXR103349.
- Adenosine + phosphate ⇌ Adenine + alpha-D-Ribose 1-phosphate in the cytosol. Purine-Nucleoside Phosphorylase (Adenosine) (EC 2.4.2.1), encoded by ERR2230157.contigs.RAST.CDS.3354. Rhea 27645; KEGG R01561; MetaNetX MNXR103343.
- H2O + xanthosine → D-ribose + Xanthine in the cytosol. Xanthosine hydrolase (EC 3.2.2.8), encoded by ERR2230157.contigs.RAST.CDS.2553. MetaNetX MNXR70077.
- H2O + Inosine → Hypoxanthine + D-ribose in the cytosol. Inosine hydrolase (EC 3.2.2.8), encoded by ERR2230157.contigs.RAST.CDS.2553. MetaNetX MNXR69281.
- H2O + Hypoxanthine + NAD+ → H+ + NADH + Xanthine in the cytosol. hypoxanthine dehydrogenase (EC 1.17.1.4), encoded by ERR2230157.contigs.RAST.CDS.3364 or ERR2230157.contigs.RAST.CDS.3363. Rhea 24673; KEGG R01768; MetaNetX MNXR100747.
- ATP + GDP ⇌ ADP + GTP in the cytosol. Nucleoside-Diphosphate Kinase (ATP:GDP) (EC 2.7.4.6), no gene assigned. Rhea 27689; KEGG R00330; MetaNetX MNXR96119.
- ATP + UDP ⇌ ADP + UTP in the cytosol. Nucleoside-Diphosphate Kinase (ATP:UDP) (EC 2.7.4.6), no gene assigned. Rhea 25101; KEGG R00156; MetaNetX MNXR101935.
- ATP + Ammonium + UTP → ADP + CTP + 2 H+ + phosphate in the cytosol. CTP Synthase (NH3) (EC 6.3.4.2), encoded by ERR2230157.contigs.RAST.CDS.1151. Rhea 16600; KEGG R00571; MetaNetX MNXR96944.
- CTP + Reduced thioredoxin → dCTP + H2O + Oxidized thioredoxin in the cytosol. ribonucleoside-triphosphate reductase (CTP) (EC 1.17.4.2), encoded by ERR2230157.contigs.RAST.CDS.605. KEGG R02022; MetaNetX MNXR104076.
- Cytidine + UTP → CMP + H+ + UDP in the cytosol. UTPcytidine 5-phosphotransferase (EC 2.7.1.48), encoded by ERR2230157.contigs.RAST.CDS.3373. MetaNetX MNXR73672.
- Reduced thioredoxin + UTP → dUTP + H2O + Oxidized thioredoxin in the cytosol. ribonucleoside-triphosphate reductase (UTP) (EC 1.17.4.2), encoded by ERR2230157.contigs.RAST.CDS.605. KEGG R02023; MetaNetX MNXR104079.
- dAMP(2-) + H2O → 2-deoxyadenosine + phosphate in the cytosol. 5-Nucleotidase (dAMP) (EC 3.1.3.5, 3.1.3.89), encoded by ERR2230157.contigs.RAST.CDS.1928. Rhea 29374; KEGG R02088; MetaNetX MNXR102036.
- 2-deoxyadenosine + H2O + H+ → Deoxyinosine + Ammonium in the cytosol. Deoxyadenosine Deaminase (EC 3.5.4.4), encoded by ERR2230157.contigs.RAST.CDS.2246. Rhea 28193; KEGG R02556; MetaNetX MNXR97076.
- AMP + H2O → Adenosine + phosphate in the cytosol. 5-Nucleotidase (AMP) (EC 3.1.3.5), encoded by ERR2230157.contigs.RAST.CDS.1928. Rhea 29378; KEGG R00183; MetaNetX MNXR102037.
- dGMP + H2O → Deoxyguanosine + phosphate in the cytosol. 5-Nucleotidase (dGMP) (EC 3.1.3.5, 3.1.3.89), encoded by ERR2230157.contigs.RAST.CDS.1928. Rhea 29382; KEGG R01968; MetaNetX MNXR102038.
- ATP + Reduced thioredoxin → dATP + H2O + Oxidized thioredoxin in the cytosol. ribonucleoside-triphosphate reductase (ATP) (EC 1.17.4.2), encoded by ERR2230157.contigs.RAST.CDS.605. KEGG R02014; MetaNetX MNXR104070.
- GTP + Reduced thioredoxin → dGTP + H2O + Oxidized thioredoxin in the cytosol. ribonucleoside-triphosphate reductase (GTP) (EC 1.17.4.2), encoded by ERR2230157.contigs.RAST.CDS.605. KEGG R02020; MetaNetX MNXR104073.
- dUMP + 5,10-Methylenetetrahydrofolate → 7,8-Dihydrofolate + dTMP in the cytosol. Thymidylate Synthase (EC 2.1.1.45), encoded by ERR2230157.contigs.RAST.CDS.1647. KEGG R02101; MetaNetX MNXR104889.
- ATP + dTMP → ADP + dTDP in the cytosol. DTMP Kinase (EC 2.7.4.12, 2.7.4.13, 2.7.4.9), no gene assigned. Rhea 13520; KEGG R02094; MetaNetX MNXR97804.
- ATP + dTDP ⇌ ADP + dTTP in the cytosol. Nucleoside-Diphosphate Kinase (ATP:dTDP) (EC 2.7.4.6), no gene assigned. Rhea 27685; KEGG R02093; MetaNetX MNXR101937.
- ATP + UMP ⇌ ADP + UDP in the cytosol. UMP Kinase (EC 2.7.4.14, 2.7.4.22, 2.7.4.4), no gene assigned. KEGG R00158; MetaNetX MNXR105118.

Genes: ERR2230157.contigs.RAST.CDS.1450, ERR2230157.contigs.RAST.CDS.626, ERR2230157.contigs.RAST.CDS.2632, ERR2230157.contigs.RAST.CDS.310, ERR2230157.contigs.RAST.CDS.211, ERR2230157.contigs.RAST.CDS.1151, ERR2230157.contigs.RAST.CDS.3373, ERR2230157.contigs.RAST.CDS.2279, ERR2230157.contigs.RAST.CDS.2761, ERR2230157.contigs.RAST.CDS.1373, ERR2230157.contigs.RAST.CDS.72, ERR2230157.contigs.RAST.CDS.2833, ERR2230157.contigs.RAST.CDS.2246, ERR2230157.contigs.RAST.CDS.3332, ERR2230157.contigs.RAST.CDS.942, ERR2230157.contigs.RAST.CDS.3354, ERR2230157.contigs.RAST.CDS.972, ERR2230157.contigs.RAST.CDS.2553, ERR2230157.contigs.RAST.CDS.3364, ERR2230157.contigs.RAST.CDS.3363, ERR2230157.contigs.RAST.CDS.2072, ERR2230157.contigs.RAST.CDS.1928, ERR2230157.contigs.RAST.CDS.605, ERR2230157.contigs.RAST.CDS.1647